Coenzyme metabolism > NAD/NADP biosynthesis
Oropetium thomaeum, MapMan bin assignment (PLAZA 5.0)

Identifier: 7.9
Parent bin: Coenzyme metabolism
Child terms with annotated genes: Coenzyme metabolism > NAD/NADP biosynthesis > de-novo pathway (3); Coenzyme metabolism > NAD/NADP biosynthesis > Preiss-Handler salvage pathway (4); Coenzyme metabolism > NAD/NADP biosynthesis > nicotinamide/nicotinate mononucleotide adenylyltransferase (1); Coenzyme metabolism > NAD/NADP biosynthesis > NAD synthase (1); Coenzyme metabolism > NAD/NADP biosynthesis > NAD kinase (3); Coenzyme metabolism > NAD/NADP biosynthesis > NAD homeostasis (1)

Coenzyme metabolism > NAD/NADP biosynthesis > de-novo pathway (3):
Ot_Chr2_g06449, Ot_Chr10_g24072, Ot_Chr1_g14294

Coenzyme metabolism > NAD/NADP biosynthesis > Preiss-Handler salvage pathway (4):
Ot_Chr1_g02697, Ot_Chr4_g24854, Ot_Chr6_gn36768, Ot_Chr4_gn34797

Coenzyme metabolism > NAD/NADP biosynthesis > nicotinamide/nicotinate mononucleotide adenylyltransferase (1):
Ot_Chr1_g04618

Coenzyme metabolism > NAD/NADP biosynthesis > NAD synthase (1):
Ot_Chr1_g11453

Coenzyme metabolism > NAD/NADP biosynthesis > NAD kinase (3):
Ot_Chr3_g09983, Ot_Chr5_g05218, Ot_Chr2_g05874

Coenzyme metabolism > NAD/NADP biosynthesis > NAD homeostasis (1):
Ot_Chr1_g04701
